One subsystem of Gut microbiome atlas model msp_1519, a genome-scale metabolic model of unclassified Flavonifractor (metagenomic species pangenome msp_1519): 4 reactions.
The model file names no subsystems; reactions are grouped by the subsystem or pathway that their identifiers have in BiGG, VMH, KEGG or MetaCyc, so a group may be only a fragment of its pathway.

1. Sulfur:oxygen oxidoreductase, EC 1.13.11.18
   H2O + O2 + S -> H+ + Sulfite  (cytosol)

2. Sulfite:oxygen oxidoreductase, EC 1.8.3.1
   H2O + O2 + Sulfite -> H2O2 + Sulfate + H+  (cytosol)

3. hydrogen-sulfide:NADP+ oxidoreductase, EC 1.8.1.2, 1.8.2.2
   3 NADPH + 4 H+ + Sulfite -> 3 H2O + 3 NADP + H2S  (cytosol)

4. adenosine 3',5'-bisphosphate,sulfite:oxidized-thioredoxin oxidoreductase, EC 1.8.4.8
   3-phosphoadenylylsulfate + trdrd -> Adenosine 3-5-bisphosphate + Sulfite + trdox  (cytosol)

Subsystem: Sulfur metabolism